Styrene degradation - Listeria swaminathanii UTK S2-0008
KEGG pathway liwa00643
Organism: Listeria swaminathanii UTK S2-0008
Projected from a reference pathway through KEGG orthologs, so not all of it need apply to this organism.
Only part of this genome's gene assignments is listed here.
Class: Metabolism > Xenobiotics biodegradation and metabolism

Reactions
3-Vinylcatechol => 2-Hydroxy-6-oxoocta-2,4,7-trienoate. 3-Vinylcatechol + Oxygen <=> 2-Hydroxy-6-oxoocta-2,4,7-trienoate (R05404, EC 1.13.11.2). Catalysed by catechol 2,3-dioxygenase: QJV29_003200.
